# Predicted complex KLK11-SMYD1-SPSB3
Organism: Homo sapiens
Complex Portal accession: CPX-21247

Components:
- SPSB3 (SPRY domain-containing SOCS box protein 3, UniProt Q6PJ21)
- SMYD1 (Histone-lysine N-methyltransferase SMYD1, UniProt Q8NB12)
- KLK11 (Kallikrein-11, UniProt Q9UBX7)

hu.MAP: huMAP3_09964.1
Evidence: machine learning method evidence used in automatic assertion (ECO:0008004)